Pathway: Glycolysis / Gluconeogenesis - Phaeobacter porticola
KEGG pathway php00010
Organism: Phaeobacter porticola (Prokaryotes > Bacteria > Alphaproteobacteria > Phaeobacter)
Projected from a reference pathway through KEGG orthologs, so not all of it need apply to this organism.
Class: Metabolism > Carbohydrate metabolism

Gluconeogenesis, oxaloacetate => fructose-6P (module M00003, complete in this genome):
Step 1: Oxaloacetate => Phosphoenolpyruvate. ATP + Oxaloacetate <=> ADP + Phosphoenolpyruvate + CO2 (R00341, EC 4.1.1.49). Catalysed by phosphoenolpyruvate carboxykinase (ATP): pckA (PhaeoP97_00341).
Step 2: Phosphoenolpyruvate <=> 2-Phospho-D-glycerate. 2-Phospho-D-glycerate <=> Phosphoenolpyruvate + H2O (R00658, EC 4.2.1.11). Catalysed by enolase 1/2/3: eno (PhaeoP97_01138).
Step 3: 2-Phospho-D-glycerate <=> 3-Phospho-D-glycerate (R01518, EC 5.4.2.12). Catalysed by 2,3-bisphosphoglycerate-independent phosphoglycerate mutase: gpmI (PhaeoP97_03082).
Step 4: 3-Phospho-D-glycerate <=> 3-Phospho-D-glyceroyl phosphate. ATP + 3-Phospho-D-glycerate <=> ADP + 3-Phospho-D-glyceroyl phosphate (R01512, EC 2.7.2.3). Catalysed by phosphoglycerate kinase: pgk (PhaeoP97_01774).
Step 5: 3-Phospho-D-glyceroyl phosphate <=> D-Glyceraldehyde 3-phosphate. D-Glyceraldehyde 3-phosphate + Orthophosphate + NAD+ <=> 3-Phospho-D-glyceroyl phosphate + NADH + H+ (R01061, EC 1.2.1.12). Catalysed by glyceraldehyde 3-phosphate dehydrogenase (phosphorylating): gap (PhaeoP97_00763), gapB (PhaeoP97_01728), gapA (PhaeoP97_02802).
Step 6: D-Glyceraldehyde 3-phosphate <=> Glycerone phosphate (R01015, EC 5.3.1.1). Catalysed by triosephosphate isomerase (TIM): tpiA (PhaeoP97_02061).
Step 7: Glycerone phosphate + D-Glyceraldehyde 3-phosphate <=> D-Fructose 1,6-bisphosphate. D-Fructose 1,6-bisphosphate <=> Glycerone phosphate + D-Glyceraldehyde 3-phosphate (R01068, EC 4.1.2.13). Catalysed by fructose-bisphosphate aldolase, class I: fda (PhaeoP97_02259); fructose-bisphosphate aldolase, class II: PhaeoP97_02470.
Step 8: D-Fructose 1,6-bisphosphate => D-Fructose 6-phosphate. D-Fructose 1,6-bisphosphate + H2O <=> D-Fructose 6-phosphate + Orthophosphate (R00762, EC 3.1.3.11). Catalysed by fructose-1,6-bisphosphatase II / sedoheptulose-1,7-bisphosphatase: glpX (PhaeoP97_00828).

Pyruvate oxidation, pyruvate => acetyl-CoA (module M00307, complete in this genome):
Step 1: Pyruvate + Thiamin diphosphate => 2-(alpha-Hydroxyethyl)thiamine diphosphate. Pyruvate + Thiamin diphosphate <=> 2-(alpha-Hydroxyethyl)thiamine diphosphate + CO2 (R00014, EC 1.2.4.1). Catalysed by pyruvate dehydrogenase E1 component subunit alpha: pdhA (PhaeoP97_01776); pyruvate dehydrogenase E1 component subunit beta: pdhB (PhaeoP97_01777); pyruvate dehydrogenase E1 component: PhaeoP97_01667.
Step 2: 2-(alpha-Hydroxyethyl)thiamine diphosphate + Enzyme N6-(lipoyl)lysine <=> [Dihydrolipoyllysine-residue acetyltransferase] S-acetyldihydrolipoyllysine + Thiamin diphosphate (R03270, EC 1.2.4.1). Catalysed by pyruvate dehydrogenase E1 component subunit alpha: pdhA; pyruvate dehydrogenase E1 component subunit beta: pdhB; pyruvate dehydrogenase E1 component: PhaeoP97_01667.
Step 3: [Dihydrolipoyllysine-residue acetyltransferase] S-acetyldihydrolipoyllysine <=> Acetyl-CoA + Enzyme N6-(dihydrolipoyl)lysine. Acetyl-CoA + Enzyme N6-(dihydrolipoyl)lysine <=> CoA + [Dihydrolipoyllysine-residue acetyltransferase] S-acetyldihydrolipoyllysine (R02569, EC 2.3.1.12). Catalysed by pyruvate dehydrogenase E2 component (dihydrolipoyllysine-residue acetyltransferase): pdhC (PhaeoP97_01778).
  Alternative to steps 1-3: Pyruvate => Acetyl-CoA. Pyruvate + CoA + NAD+ <=> Acetyl-CoA + CO2 + NADH + H+ (R00209, EC 1.2.1.104). Catalysed by pyruvate dehydrogenase E1 component subunit alpha: pdhA; pyruvate dehydrogenase E1 component subunit beta: pdhB; pyruvate dehydrogenase E1 component: PhaeoP97_01667; dihydrolipoyl dehydrogenase: lpdA2 (PhaeoP97_01760), lpd2 (PhaeoP97_03001), lpdA (PhaeoP97_04070); pyruvate dehydrogenase E2 component (dihydrolipoyllysine-residue acetyltransferase): pdhC.
Step 4: Enzyme N6-(dihydrolipoyl)lysine <=> Enzyme N6-(lipoyl)lysine. Enzyme N6-(dihydrolipoyl)lysine + NAD+ <=> Enzyme N6-(lipoyl)lysine + NADH + H+ (R07618, EC 1.8.1.4). Catalysed by dihydrolipoyl dehydrogenase: lpdA2, lpd2, lpdA.

Glycolysis (Embden-Meyerhof pathway), glucose => pyruvate (module M00001, partly present):
Step 1: alpha-D-Glucose => alpha-D-Glucose 6-phosphate. ATP + alpha-D-Glucose <=> ADP + alpha-D-Glucose 6-phosphate (R01786, EC 2.7.1.2). Catalysed by glucokinase: glk (PhaeoP97_02814).
Step 2: alpha-D-Glucose 6-phosphate <=> D-Fructose 6-phosphate (R13199, EC 5.3.1.9). Catalysed by glucose-6-phosphate isomerase: pgi (PhaeoP97_00713).
Step 3: D-Fructose 6-phosphate => D-Fructose 1,6-bisphosphate. Reaction R00756 or R05805. No gene is listed for this step.
Step 4: D-Fructose 1,6-bisphosphate <=> Glycerone phosphate + D-Glyceraldehyde 3-phosphate. Reaction R01068 (fda, PhaeoP97_02470), as in step 7 of module M00003.
Step 5: Glycerone phosphate <=> D-Glyceraldehyde 3-phosphate. Reaction R01015 (tpiA), as in step 6 of module M00003.
Step 6: D-Glyceraldehyde 3-phosphate <=> 3-Phospho-D-glyceroyl phosphate. Reaction R01061 (gap, gapB, gapA), as in step 5 of module M00003.
Step 7: 3-Phospho-D-glyceroyl phosphate <=> 3-Phospho-D-glycerate. Reaction R01512 (pgk), as in step 4 of module M00003.
Step 8: 3-Phospho-D-glycerate <=> 2-Phospho-D-glycerate. Reaction R01518 (gpmI), as in step 3 of module M00003.
Step 9: 2-Phospho-D-glycerate <=> Phosphoenolpyruvate. Reaction R00658 (eno), as in step 2 of module M00003.
Step 10: Phosphoenolpyruvate => Pyruvate. ATP + Pyruvate <=> ADP + Phosphoenolpyruvate (R00200, EC 2.7.1.40). Catalysed by pyruvate kinase: pykA (PhaeoP97_02498).

Further reactions:
  alpha-D-Glucose <=> beta-D-Glucose (R01602, EC 5.1.3.3). Catalysed by aldose 1-epimerase: PhaeoP97_03593.
  beta-D-Glucose => beta-D-Glucose 6-phosphate. ATP + beta-D-Glucose <=> ADP + beta-D-Glucose 6-phosphate (R01600, EC 2.7.1.2). Catalysed by glucokinase: glk.
  alpha-D-Glucose 6-phosphate <=> beta-D-Glucose 6-phosphate (R02739, EC 5.3.1.9). Catalysed by glucose-6-phosphate isomerase: pgi.
  alpha-D-Glucose 6-phosphate <=> beta-D-Fructose 6-phosphate (R02740, EC 5.3.1.9). Catalysed by glucose-6-phosphate isomerase: pgi.
  Pyruvate <=> Phosphoenolpyruvate. ATP + Pyruvate + Orthophosphate <=> AMP + Phosphoenolpyruvate + Diphosphate (R00206, EC 2.7.9.1). Catalysed by pyruvate, orthophosphate dikinase: ppdK (PhaeoP97_02702).
  Acetate => Acetyl-CoA. ATP + Acetate + CoA <=> AMP + Diphosphate + Acetyl-CoA (R00235, EC 6.2.1.1). Catalysed by acetyl-CoA synthetase: acsA (PhaeoP97_01001), acs (PhaeoP97_01292).
  Acetaldehyde <=> Acetate. Acetaldehyde + NAD+ + H2O <=> Acetate + NADH + H+ (R00710, EC 1.2.1.3). Catalysed by aldehyde dehydrogenase (NAD+): PhaeoP97_00070, PhaeoP97_01096, PhaeoP97_03188, PhaeoP97_03209, betB (PhaeoP97_03582), PhaeoP97_03711.
  Ethanol <=> Acetaldehyde. Ethanol + NAD+ <=> Acetaldehyde + NADH + H+ (R00754, EC 1.1.1.1). Catalysed by S-(hydroxymethyl)glutathione dehydrogenase / alcohol dehydrogenase: frmA (PhaeoP97_00193).
  D-Glucose 1-phosphate <=> alpha-D-Glucose 6-phosphate (R00959, EC 5.4.2.2). Catalysed by phosphomannomutase / phosphoglucomutase: algC (PhaeoP97_02305).

Modules complete in this genome:
  Glycolysis, core module involving three-carbon compounds (M00002)
  Gluconeogenesis, oxaloacetate => fructose-6P (M00003)
  Pyruvate oxidation, pyruvate => acetyl-CoA (M00307)
